Organism: Candidatus Promineifilum breve Cfx-K, genome GCF_900066015.1 (Chloroflexota); 9 of 10 orthologous groups of one pathway present.

- PyrB, Asparta (COG0540; Hte carbamoyltransferase, catalytic subunit): CFX0092_RS06585 (WP_095042762.1, 317 aa), CFX0092_RS18190 (WP_095045087.1, 340 aa)
- AllB, Dihydroorotase (COG0044; EC 3.5.2.3): CFX0092_RS18185 (WP_095045086.1, 350 aa), CFX0092_RS19385 (WP_095045314.1, 475 aa)
- PyrD, Dihydroorotate dehydrogenase (COG0167; EC 1.3.5.2): CFX0092_RS02195 (WP_095041961.1, 334 aa), CFX0092_RS02330 (WP_095041985.1, 335 aa), CFX0092_RS03960 (WP_095042281.1, 353 aa)
- PyrE, Orotate phosphoribosyltransferase (COG0461; EC 2.4.2.10): CFX0092_RS17875 (WP_095045031.1, 198 aa)
- PyrF, Orotidine-5'-phosphate decarboxylase (COG0284; EC 4.1.1.23): CFX0092_RS20055 (WP_095045440.1, 284 aa)
- Adk, Adenylate kinase (COG0563; EC 2.7.4.3): CFX0092_RS12610 (WP_095043879.1, 184 aa), CFX0092_RS16295 (WP_095044564.1, 189 aa)
- PyrH, Uridylate kinase (COG0528; EC 2.7.4.22): CFX0092_RS05515 (WP_095042561.1, 238 aa)
- Ndk, Nucleoside diphosphate kinase (COG0105; EC 2.7.4.6): CFX0092_RS03505 (WP_095042202.1, 149 aa)
- PyrG, CTP synthase (UTP-ammonia lyase) (COG0504; EC 6.3.4.2): CFX0092_RS00860 (WP_095041723.1, 561 aa)
Not found in this genome: PyrC (COG0418)

Pathway or system: Pyrimidine biosynthesis.
